# Pyruvate metabolism - Mycolicibacterium chitae
KEGG pathway mcht00620
Organism: Mycolicibacterium chitae (Prokaryotes > Bacteria > Actinomycetota > Mycolicibacterium)
Projected from a reference pathway through KEGG orthologs, so not all of it need apply to this organism.
Class: Metabolism > Carbohydrate metabolism

[Pyruvate oxidation, pyruvate => acetyl-CoA (module M00307, complete in this genome)]
1) Pyruvate + Thiamin diphosphate => 2-(alpha-Hydroxyethyl)thiamine diphosphate. Pyruvate + Thiamin diphosphate <=> 2-(alpha-Hydroxyethyl)thiamine diphosphate + CO2 (R00014, EC 1.2.4.1). Catalysed by pyruvate dehydrogenase E1 component: aceE (MCHIJ_33680), MCHIJ_48830.
2) 2-(alpha-Hydroxyethyl)thiamine diphosphate + Enzyme N6-(lipoyl)lysine <=> [Dihydrolipoyllysine-residue acetyltransferase] S-acetyldihydrolipoyllysine + Thiamin diphosphate (R03270, EC 1.2.4.1). Catalysed by pyruvate dehydrogenase E1 component: aceE, MCHIJ_48830.
3) [Dihydrolipoyllysine-residue acetyltransferase] S-acetyldihydrolipoyllysine <=> Acetyl-CoA + Enzyme N6-(dihydrolipoyl)lysine. Acetyl-CoA + Enzyme N6-(dihydrolipoyl)lysine <=> CoA + [Dihydrolipoyllysine-residue acetyltransferase] S-acetyldihydrolipoyllysine (R02569, EC 2.3.1.12). Catalysed by pyruvate dehydrogenase E2 component (dihydrolipoyllysine-residue acetyltransferase): MCHIJ_34170.
* Alternative to steps 1-3: Pyruvate => Acetyl-CoA. Pyruvate + CoA + NAD+ <=> Acetyl-CoA + CO2 + NADH + H+ (R00209, EC 1.2.1.104). Catalysed by pyruvate dehydrogenase E1 component: aceE, MCHIJ_48830; dihydrolipoyl dehydrogenase: lpdA (MCHIJ_03720); pyruvate dehydrogenase E2 component (dihydrolipoyllysine-residue acetyltransferase): MCHIJ_34170. Alternatively: 2 Reduced ferredoxin + Acetyl-CoA + CO2 + 2 H+ <=> 2 Oxidized ferredoxin + Pyruvate + CoA (R01196, EC 1.2.7.11). Catalysed by 2-oxoglutarate/2-oxoacid ferredoxin oxidoreductase subunit alpha: MCHIJ_30960; 2-oxoglutarate/2-oxoacid ferredoxin oxidoreductase subunit beta: MCHIJ_30970.
4) Enzyme N6-(dihydrolipoyl)lysine <=> Enzyme N6-(lipoyl)lysine. Enzyme N6-(dihydrolipoyl)lysine + NAD+ <=> Enzyme N6-(lipoyl)lysine + NADH + H+ (R07618, EC 1.8.1.4). Catalysed by dihydrolipoyl dehydrogenase: lpdA.

[Phosphate acetyltransferase-acetate kinase pathway, acetyl-CoA => acetate (module M00579, complete in this genome)]
1) Acetyl-CoA <=> Acetyl phosphate. Acetyl-CoA + Orthophosphate <=> CoA + Acetyl phosphate (R00230, EC 2.3.1.8). Catalysed by phosphate acetyltransferase: pta (MCHIJ_04780).
2) Acetyl phosphate <=> Acetate. ATP + Acetate <=> ADP + Acetyl phosphate (R00315, EC 2.7.2.1). Catalysed by acetate kinase: ackA (MCHIJ_04770).

[CAM (Crassulacean acid metabolism), dark (module M00168, complete in this genome)]
1) Phosphoenolpyruvate + CO2 => Oxaloacetate. Orthophosphate + Oxaloacetate <=> H2O + Phosphoenolpyruvate + CO2 (R00345, EC 4.1.1.31). Catalysed by phosphoenolpyruvate carboxylase: ppc (MCHIJ_41490).
2) Oxaloacetate <=> (S)-Malate. (S)-Malate + NAD+ <=> Oxaloacetate + NADH + H+ (R00342, EC 1.1.1.37). Catalysed by malate dehydrogenase: mdh (MCHIJ_50430).

[Further reactions]
* Pyruvate <=> Phosphoenolpyruvate. ATP + Pyruvate + Orthophosphate <=> AMP + Phosphoenolpyruvate + Diphosphate (R00206, EC 2.7.9.1). Catalysed by pyruvate, orthophosphate dikinase: ppdK (MCHIJ_49190).
* Phosphoenolpyruvate => Pyruvate. ATP + Pyruvate <=> ADP + Phosphoenolpyruvate (R00200, EC 2.7.1.40). Catalysed by pyruvate kinase: MCHIJ_34830, pyk (MCHIJ_40360).
* Acetyl phosphate => Acetate. Acetyl phosphate + H2O <=> Acetate + Orthophosphate (R00317, EC 3.6.1.7). Catalysed by acylphosphatase: acyP (MCHIJ_45540).
* Acetate <=> Acetyl-CoA. ATP + Acetate + CoA <=> ADP + Acetyl-CoA + Orthophosphate (R00229, EC 6.2.1.13). Catalysed by acetate---CoA ligase (ADP-forming): MCHIJ_02200.
* Acetate <=> Acetyl adenylate. ATP + Acetate <=> Diphosphate + Acetyl adenylate (R00316, EC 6.2.1.1). Catalysed by acetyl-CoA synthetase: MCHIJ_12610, MCHIJ_14500, MCHIJ_18400.
* Acetyl adenylate <=> Acetyl-CoA. Acetyl adenylate + CoA <=> AMP + Acetyl-CoA (R00236, EC 6.2.1.1). Catalysed by acetyl-CoA synthetase: MCHIJ_12610, MCHIJ_14500, MCHIJ_18400.
* Acetyl-CoA => Acetoacetyl-CoA. 2 Acetyl-CoA <=> CoA + Acetoacetyl-CoA (R00238, EC 2.3.1.9). Catalysed by acetyl-CoA C-acetyltransferase: fadA6 (MCHIJ_19550), MCHIJ_19690, MCHIJ_20080, MCHIJ_20890, MCHIJ_21130, MCHIJ_22210, MCHIJ_23440, MCHIJ_25090, MCHIJ_28210, MCHIJ_36500, MCHIJ_37000, MCHIJ_37900, MCHIJ_49720, MCHIJ_02130, fadA2 (MCHIJ_06910).
* Acetyl-CoA => (S)-Malate. (S)-Malate + CoA <=> Acetyl-CoA + H2O + Glyoxylate (R00472, EC 2.3.3.9). Catalysed by malate synthase: glcB (MCHIJ_37600).
* (S)-Malate <=> Pyruvate. (S)-Malate + NAD+ <=> Pyruvate + CO2 + NADH + H+ (R00214, EC 1.1.1.38). Catalysed by malate dehydrogenase (oxaloacetate-decarboxylating): MCHIJ_26980.
* Pyruvate => Oxaloacetate. ATP + Pyruvate + HCO3- <=> ADP + Orthophosphate + Oxaloacetate (R00344, EC 6.4.1.1). Catalysed by pyruvate carboxylase: pyc (MCHIJ_45640).
* Pyruvate => Acetate. Pyruvate + Ubiquinone + H2O <=> Acetate + Ubiquinol + CO2 (R03145, EC 1.2.5.1). Catalysed by pyruvate dehydrogenase (quinone): MCHIJ_14310.
* Acetyl-CoA => Malonyl-CoA. ATP + Acetyl-CoA + HCO3- <=> ADP + Orthophosphate + Malonyl-CoA (R00742, EC 6.4.1.2). Catalysed by acetyl-CoA carboxylase biotin carboxyl carrier protein: MCHIJ_49770; acetyl-CoA/propionyl-CoA/long-chain acyl-CoA carboxylase, biotin carboxylase, biotin carboxyl carrier protein: MCHIJ_50410; acetyl-CoA/propionyl-CoA carboxylase carboxyl transferase subunit: MCHIJ_33620.
* Acetyl-CoA => alpha-Isopropylmalate. alpha-Isopropylmalate + CoA <=> Acetyl-CoA + 3-Methyl-2-oxobutanoic acid + H2O (R01213, EC 2.3.3.13). Catalysed by 2-isopropylmalate synthase: leuA (MCHIJ_17730).
* Phosphoenolpyruvate => Pyruvate. Nucleoside triphosphate + Pyruvate <=> NDP + Phosphoenolpyruvate (R02320, EC 2.7.1.40). Catalysed by pyruvate kinase: MCHIJ_34830, pyk.
* Oxaloacetate <=> Phosphoenolpyruvate. GTP + Oxaloacetate <=> GDP + Phosphoenolpyruvate + CO2 (R00431, EC 4.1.1.32). Catalysed by phosphoenolpyruvate carboxykinase (GTP): pckG (MCHIJ_07330).
* Oxaloacetate <=> Phosphoenolpyruvate. ITP + Oxaloacetate <=> IDP + Phosphoenolpyruvate + CO2 (R00726, EC 4.1.1.32). Catalysed by phosphoenolpyruvate carboxykinase (GTP): pckG.
* (S)-Malate <=> Fumarate. (S)-Malate <=> Fumarate + H2O (R01082, EC 4.2.1.2). Catalysed by fumarate hydratase, class II: fumC (MCHIJ_25340).
* (S)-Malate <=> Oxaloacetate. (S)-Malate + FAD <=> Oxaloacetate + FADH2 (R01257, EC 1.1.5.4). Catalysed by malate dehydrogenase (quinone): mqo (MCHIJ_44860).
* (S)-Lactate => Acetate. (S)-Lactate + Oxygen <=> Acetate + CO2 + H2O (R00319, EC 1.13.12.4). Catalysed by lactate 2-monooxygenase: MCHIJ_27650.
* (S)-Lactate <=> Pyruvate. (S)-Lactate + NAD+ <=> Pyruvate + NADH + H+ (R00703, EC 1.1.1.27). Catalysed by L-lactate dehydrogenase: ldh (MCHIJ_07680).
* Ethanol <=> Acetaldehyde. Ethanol + NADP+ <=> Acetaldehyde + NADPH + H+ (R00746, EC 1.1.1.2). Catalysed by alcohol dehydrogenase (NADP+): adhC2 (MCHIJ_46500).
* Acetaldehyde <=> Acetyl-CoA. Acetaldehyde + CoA + NAD+ <=> Acetyl-CoA + NADH + H+ (R00228, EC 1.2.1.10). Catalysed by acetaldehyde dehydrogenase / alcohol dehydrogenase: MCHIJ_23130; acetaldehyde dehydrogenase: MCHIJ_19790.
* Acetaldehyde <=> Acetate. Acetaldehyde + NAD+ + H2O <=> Acetate + NADH + H+ (R00710, EC 1.2.1.3). Catalysed by aldehyde dehydrogenase (NAD+): MCHIJ_20770, MCHIJ_21110, MCHIJ_29100, MCHIJ_37270, MCHIJ_37890, MCHIJ_41190, MCHIJ_50760, MCHIJ_50770, MCHIJ_07060, MCHIJ_08290, MCHIJ_10580, MCHIJ_11470, MCHIJ_13890.
* Acetaldehyde <=> Acetate. Acetaldehyde + NADP+ + H2O <=> Acetate + NADPH + H+ (R00711, EC 1.2.1.-). Catalysed by aldehyde dehydrogenase: MCHIJ_00360.
* Ethanol <=> Acetaldehyde. Ethanol + NAD+ <=> Acetaldehyde + NADH + H+ (R00754, EC 1.1.1.1). Catalysed by S-(hydroxymethyl)glutathione dehydrogenase / alcohol dehydrogenase: MCHIJ_20700; acetaldehyde dehydrogenase / alcohol dehydrogenase: MCHIJ_23130; alcohol dehydrogenase, propanol-preferring: MCHIJ_01970.
* (R)-S-Lactoylglutathione => (R)-Lactate. (R)-S-Lactoylglutathione + H2O <=> Glutathione + (R)-Lactate (R01736, EC 3.1.2.6). Catalysed by hydroxyacylglutathione hydrolase: MCHIJ_20040, MCHIJ_42820, MCHIJ_46800, MCHIJ_17460.
* (R)-S-Lactoylglutathione <=> Methylglyoxal. (R)-S-Lactoylglutathione <=> Glutathione + Methylglyoxal (R02530, EC 4.4.1.5). Catalysed by lactoylglutathione lyase: MCHIJ_21170, MCHIJ_28720.

[Modules complete in this genome]
* Phosphate acetyltransferase-acetate kinase pathway, acetyl-CoA => acetate (M00579)
* CAM (Crassulacean acid metabolism), dark (M00168)
* Pyruvate oxidation, pyruvate => acetyl-CoA (M00307)
